Type II secretion/Type IV pili in Simiaoa sunii NSJ-8

Genome GCF_014337175.1 (Clostridia); 10 of 27 orthologous groups present.

- FimT, Type IV pilus assembly protein FimT or FimU (COG4970): H9Q77_RS08810 (WP_249325200.1, 186 aa)
- GspE, Type II secretion system/type IV pilus assembly ATPase GspE/PulE/PilB (COG2804): H9Q77_RS08850 (WP_249325216.1, 563 aa)
- GspF, Type II secretion system/type IV pilus membrane platform protein GspF/PulF/PilC (COG1459): H9Q77_RS08845 (WP_249325213.1, 404 aa), H9Q77_RS12910 (WP_118545692.1, 350 aa)
- GspL, Type II secretion system/type IV pilus alignment protein GspL/PulL/PilM (COG4972): H9Q77_RS08830 (WP_249325205.1, 566 aa)
- GspO, Type II secretion system/type IV prepilin peptidase GspO/PulO/PilD (COG1989): H9Q77_RS08835 (WP_249325206.1, 251 aa)
- GspO, Type II secretion system/type IV prepilin peptidase GspO/PulO/PilD (COG2165): H9Q77_RS08805 (WP_249325198.1, 818 aa), H9Q77_RS08840 (WP_249325207.1, 146 aa), H9Q77_RS14495 (WP_249325997.1, 145 aa)
- FimV, Type IV pilus assembly protein FimV (COG3170): H9Q77_RS13460 (WP_249325871.1, 759 aa)
- PilF, Type IV pilus assembly pilotin PilF, contains TPR repeats (COG3063): H9Q77_RS06310 (WP_249326890.1, 1109 aa)
- PilT, Type IV pilus retraction ATPase PilT/PilU (COG2805): H9Q77_RS09585 (WP_118546095.1, 350 aa)
- PilV, Type IV pilus minor pilin/pseudopilin PilV (COG4967): H9Q77_RS08820 (WP_249325203.1, 433 aa)
Not found in this genome: EpsS (COG6003), GspC (COG3031), GspD (COG1450), GspM (COG3166), GspN (COG6001), GspS (COG6002), ComE (COG4796), PulJ (COG4795), PilO (COG3167), PilA (COG4969), PilE (COG4968), PilJ (COG6004), PilW (COG4966), PilX (COG4726), PilY1 (COG3419), PilX2 (COG6006), PilY2 (COG6005)
